Medicarpin biosynthesis

Organism: Triticum turgidum
Source: Plant Reactome R-TTU-1119453; GO: flavonoid phytoalexin biosynthetic process (GO:0009716)

Inferred computationally, by protein orthology, from the curated rice pathway; names of forms and residue numbers follow that pathway's proteins.

Parent pathway: Secondary metabolism

Steps:

(1) 2-hydroxyformononetin+NADPH->(-)-vestitone+NADP+
2-hydroxyformononetin + NADPH + H+ -> (-)-vestitone + NADP+
Location: cytosol
Catalysed by: Homologues of isoflavone reductase homolog IRL (LOC_OS01G01650.1), 2'-hydroxyisoflavone reductase activity (EC 1.3.1.45)
Where:
  Homologues of isoflavone reductase homolog IRL (LOC_OS01G01650.1) = any of TRITD1Av1G168400, TRITD1Bv1G154320

Genes (2): TRITD1Av1G168400, TRITD1Bv1G154320